L-tryptophan degradation via kynurenine pathway in Tuber aestivum

Class: Amino-acid degradation. Proteins placed by automatic annotation (unreviewed entries).

Sub-pathway: L-kynurenine from L-tryptophan
Step 2 of 2: arylformamidase (EC 3.5.1.9). Genes: GSTUAT00001982001 (A0A292Q4R3)
  N-formyl-L-kynurenine + H2O = L-kynurenine + formate + H(+) [RHEA:13009]
